Organism: Neoundibacterium piscinae. Proteins placed by automatic annotation (unreviewed entries).

Member: 3-hydroxyisobutyrate dehydrogenase (EC 1.1.1.31). Genes: mmsB (EJG51_017235, A0A6M4A7W4)
  3-hydroxy-2-methylpropanoate + NAD(+) = 2-methyl-3-oxopropanoate + NADH + H(+) [RHEA:17681]

Pathway: L-valine degradation (amino-acid degradation) in Neoundibacterium piscinae.
